L-leucine biosynthesis in Talaromyces rugulosus

Class: Amino-acid biosynthesis. Proteins placed by automatic annotation (unreviewed entries).

Sub-pathway: L-leucine from 3-methyl-2-oxobutanoate
Step 2 of 4: 3-isopropylmalate dehydratase (EC 4.2.1.33). Genes: TRUGW13939_07745 (A0A7H8R2J8), TRUGW13939_08759 (A0A7H8R5X8)
  (2R,3S)-3-isopropylmalate = (2S)-2-isopropylmalate [RHEA:32287]
Step 3 of 4: 3-isopropylmalate dehydrogenase (EC 1.1.1.85). Genes: TRUGW13939_03028 (A0A7H8QPY6), TRUGW13939_06714 (A0A7H8R020), TRUGW13939_09220 (A0A7H8R6S1)
  (2R,3S)-3-isopropylmalate + NAD(+) = 4-methyl-2-oxopentanoate + CO2 + NADH [RHEA:32271]
